D-ribose degradation in Gordonia polyisoprenivorans VH2

Class: Carbohydrate metabolism. Proteins placed by automatic annotation (unreviewed entries).

Sub-pathway: D-ribose 5-phosphate from beta-D-ribopyranose
Step 2 of 2: ribokinase (EC 2.7.1.15). Genes: rbsK (GPOL_c48020, H6N133)
  D-ribose + ATP = D-ribose 5-phosphate + ADP + H(+) [RHEA:13697]
